AMP biosynthesis via de novo pathway in Chryseobacterium wanjuense

Class: Purine metabolism. Proteins placed by automatic annotation (unreviewed entries).

Sub-pathway: AMP from IMP
Step 1 of 2: adenylosuccinate synthase (EC 6.3.4.4). Genes: purA (SAMN05421841_3576, A0A1I0S0N7)
  IMP + L-aspartate + GTP = N(6)-(1,2-dicarboxyethyl)-AMP + GDP + phosphate + 2 H(+) [RHEA:15753]
Step 2 of 2: adenylosuccinate lyase (EC 4.3.2.2). Genes: SAMN05421841_0902 (A0A1I0NZQ8)
  (2S)-2-[5-amino-1-(5-phospho-beta-D-ribosyl)imidazole-4-carboxamido]succinate = 5-amino-1-(5-phospho-beta-D-ribosyl)imidazole-4-carboxamide + fumarate [RHEA:23920]
  N(6)-(1,2-dicarboxyethyl)-AMP = fumarate + AMP [RHEA:16853]
